S-adenosyl-L-methionine biosynthesis in Rhizobium azibense

Class: Amino-acid biosynthesis. Proteins placed by automatic annotation (unreviewed entries).

Other members. Genes: EV130_104250 (A0A4R3QW19)
